Pathway: ABC transporters - Peribacillus sedimenti
KEGG pathway pesi02010
Organism: Peribacillus sedimenti (Prokaryotes > Bacteria > Bacilli > Peribacillus)
Derived from the reference map by orthology, which does not show that the pathway is active here.
Only part of this genome's gene assignments is listed here.
Class: Environmental Information Processing > Membrane transport

Interactions and regulation (reference wiring, genes placed by orthology)
  Key: -> activation, -| inhibition, => induced expression, =| repressed expression, --- binding, -+- dissociation, ..> indirect effect, -/- lost interaction, ... state change.
  Sulfate/Thiosulfate is linked to cysT (relation type not given)
  Orthophosphate is linked to the complex of pstB + pstA + pstC + V1500_06975 [pstS] (relation type not given)
  Orthophosphoric monoester is linked to the complex of phnC + phnE + phnD (relation type not given)
  Teichoic acid is linked to tagH (relation type not given)
  L-Aspartate/L-Glutamate/L-Glutamine is linked to the complex of V1500_12805 [peb1B]/V1500_12810 [peb1B] + V1500_12820 [peb1C] (relation type not given)
  Spermidine/Putrescine is linked to V1500_01195 [potD] (relation type not given)
  Molybdate is linked to modA (relation type not given)
  L-Arginine/L-Lysine/L-Histidine is linked to V1500_16690 [artQ] (relation type not given)
  Betaine/Choline/L-Proline is linked to opuFB/V1500_04775 [opuC] (relation type not given)
  Galactose oligosaccharide/Cyclomaltodextrin/Maltodextrin is linked to V1500_05715 [ganQ] (relation type not given)
  L-Valine/L-Leucine/L-Isoleucine is linked to the complex of V1500_19570 [livF] + V1500_19590 [livK] (relation type not given)
  D-Methionine is linked to the complex of V1500_03800 [metN] + V1500_03805 [metI] + V1500_01270 [metQ]/V1500_03810 [metQ] (relation type not given)
  Oligopeptide is linked to the complex of V1500_05920 [oppF] + V1500_05915 [oppD] + opp3C + V1500_03925 [oppB] (relation type not given)
  Dipeptide is linked to V1500_08380 [dppD] (relation type not given)
  alpha,alpha-Trehalose/Maltose is linked to V1500_01070 [thuF] (relation type not given)
  Cellobiose is linked to the complex of V1500_14070 [cebF] + V1500_14075 [cebE] (relation type not given)
  Adenosine/Inosine/Uridine is linked to the complex of V1500_10390 [nupC] + V1500_10385 [nupB] (relation type not given)
  Methyl beta-D-galactoside is linked to the complex of mglA + mglC + mglB (relation type not given)
  AI-2/D-Ribose/D-Xylose is linked to V1500_02665 [rbsB]/V1500_02745 [rbsB] (relation type not given)
  Biotin is linked to V1500_21945 [bioY] (relation type not given)
  Biotin is linked to the complex of V1500_03615 [ecfT] + V1500_21945 [bioY] (relation type not given)
  sn-Glycerol 3-phosphate is linked to V1500_02480 [ugpB] (relation type not given)

Genes
  V1500_19570: ABC transporter ATP-binding protein [K01996]
  V1500_19590: ABC transporter substrate-binding protein [K01999]
  modA (V1500_14840): molybdate transport system substrate-binding protein [K02020]
  pstB (V1500_06960): phosphate ABC transporter ATP-binding protein PstB [K02036; EC 7.3.2.1]
  pstC (V1500_06970): phosphate transport system permease protein [K02037]
  pstC (V1500_19040): phosphate transport system permease protein [K02037]
  pstA (V1500_06965): phosphate transport system permease protein [K02038]
  pstA (V1500_19035): phosphate transport system permease protein [K02038]
  V1500_06975: PstS family phosphate ABC transporter substrate-binding protein [K02040]
  phnC (V1500_14515): phosphonate transport system ATP-binding protein [K02041; EC 7.3.2.2]
  phnE (V1500_14510): phosphonate transport system permease protein [K02042]
  phnD (V1500_14505): phosphonate transport system substrate-binding protein [K02044]
  cysT (V1500_13960): sulfate/thiosulfate transport system permease protein [K02046]
  V1500_03800: methionine ABC transporter ATP-binding protein [K02071]
  V1500_03805: methionine ABC transporter permease [K02072]
  V1500_01270: MetQ/NlpA family ABC transporter substrate-binding protein [K02073]
  V1500_03810: MetQ/NlpA family ABC transporter substrate-binding protein [K02073]
  V1500_21945: biotin transporter BioY [K03523]
  V1500_02480: ABC transporter substrate-binding protein [K05813]
  V1500_04775: osmoprotectant transport system substrate-binding protein [K05845]
  opuFB (V1500_16345): osmoprotectant transport system substrate-binding protein [K05845]
  rbsD (V1500_13890): D-ribose pyranase [K06726; EC 5.4.99.62]
  tagH (V1500_22910): teichoic acid transport system ATP-binding protein [K09693; EC 7.5.2.4]
  ftsX (V1500_22525): cell division transport system permease protein [K09811]
  ftsE (V1500_22530): cell division transport system ATP-binding protein [K09812]
  V1500_12805: amino acid ABC transporter permease [K10040]
  V1500_12810: amino acid ABC transporter permease [K10040]
  V1500_12820: amino acid ABC transporter ATP-binding protein [K10041; EC 7.4.2.1]
  V1500_01070: carbohydrate ABC transporter permease [K10237]
  V1500_14075: ABC transporter substrate-binding protein [K10240]
  V1500_14070: carbohydrate ABC transporter permease [K10241]
  V1500_02665: ABC transporter substrate-binding protein [K10439]
  V1500_02745: substrate-binding domain-containing protein [K10439]
  mglB (V1500_06510): methyl-galactoside transport system substrate-binding protein [K10540]
  mglC (V1500_06520): methyl-galactoside transport system permease protein [K10541]
  mglA (V1500_06515): methyl-galactoside transport system ATP-binding protein [K10542; EC 7.5.2.11]
  V1500_05920: ABC transporter ATP-binding protein [K10823]
  V1500_01195: PotD/PotF family extracellular solute-binding protein [K11069]
  V1500_03925: ABC transporter permease subunit [K15581]
  opp3C (V1500_05910): oligopeptide transport system permease protein [K15582]
  V1500_05915: ABC transporter ATP-binding protein [K15583]
  V1500_05715: sugar ABC transporter permease [K15772]
  V1500_08380: ABC transporter ATP-binding protein [K16202]
  V1500_03615: energy-coupling factor transporter transmembrane component T family protein [K16785]
  V1500_16690: amino acid ABC transporter permease [K17077]
  V1500_05120: ABC transporter ATP-binding protein [K18889]
  V1500_09170: ABC transporter ATP-binding protein [K18889]
  V1500_05125: ABC transporter ATP-binding protein [K18890]
  V1500_13955: sulfate ABC transporter substrate-binding protein [K23163]
  V1500_10385: ABC transporter permease [K23535]
  V1500_10390: ABC transporter permease [K23536]
